L-alanine degradation via transaminase pathway in Clavispora lusitaniae ATCC 42720

Class: Amino-acid degradation. Proteins placed by automatic annotation (unreviewed entries).

Other members. Genes: CLUG_00723 (C4XXQ1)
